Complex: Predicted complex TMPO-UBTF
Organism: Homo sapiens
Complex Portal accession: CPX-19285

Components:
UBTF (Nucleolar transcription factor 1, UniProt P17480)
TMPO (Lamina-associated polypeptide 2, isoforms beta/gamma, UniProt P42167)

hu.MAP: huMAP3_02447.1
Evidence: machine learning method evidence used in automatic assertion (ECO:0008004)